# Wnt signaling pathway - Hylobates moloch (silvery gibbon)
KEGG pathway hmh04310
Organism: Hylobates moloch (silvery gibbon) (Eukaryotes > Animals > Mammals > Primates)
Genes are placed on KEGG's reference pathway by orthology. The organism may not use every step.
Class: Environmental Information Processing > Signal transduction

Wnt proteins are secreted morphogens that are required for basic developmental processes, such as cell-fate specification, progenitor-cell proliferation and the control of asymmetric cell division, in many different species and organs. There are at least three different Wnt pathways: the canonical pathway, the planar cell polarity (PCP) pathway and the Wnt/Ca2+ pathway. In the canonical Wnt pathway, the major effect of Wnt ligand binding to its receptor is the stabilization of cytoplasmic beta-catenin through inhibition of the bea-catenin degradation complex. Beta-catenin is then free to enter the nucleus and activate Wnt-regulated genes through its interaction with TCF (T-cell factor) family transcription factors and concomitant recruitment of coactivators. Planar cell polarity (PCP) signaling leads to the activation of the small GTPases RHOA (RAS homologue gene-family member A) and RAC1, which activate the stress kinase JNK (Jun N-terminal kinase) and ROCK (RHO-associated coiled-coil-containing protein kinase 1) and leads to remodelling of the cytoskeleton and changes in cell adhesion and motility. WNT-Ca2+ signalling is mediated through G proteins and phospholipases and leads to transient increases in cytoplasmic free calcium that subsequently activate the kinase PKC (protein kinase C) and CAMKII (calcium calmodulin mediated kinase II) and the phosphatase calcineurin.

Interactions and regulation (reference wiring, genes placed by orthology):
- RSPO1 group (RSPO1, RSPO2, RSPO3, RSPO4) is linked to LGR4/LGR5/LGR6 (relation type not given).
- RSPO1 group inhibits RNF43 and ZNRF3.
- ZNRF3 inhibits FZD2 group (FZD2, FZD3, FZD4, FZD8, FZD5, FZD6, FZD7, FZD1, FZD10, FZD9).
- FZD2 group acts indirectly on DVL2/DVL3/DVL1.
- DVL2/DVL3/DVL1 inhibits GSK3B.
- DVL2/DVL3/DVL1 binds CSNK2A1/CSNK2A2/CSNK2B.
- GSK3B binds FRAT1/FRAT2.
- GSK3B inhibits CTNNB1 by phosphorylation.
- FRAT1/FRAT2 binds DVL2/DVL3/DVL1.
- CTNNB1 activates TCF7 group (TCF7, TCF7L1, TCF7L2, LEF1).
- TCF7 group induces expression of MYC, JUN, FOSL1, CCND1/CCND2/CCND3, PPARD and MMP7.
- RNF43 inhibits FZD2 group.
- 116811655 [PORCN] activates WNT2B group (WNT2B, WNT2, WNT3A, WNT3, WNT4, WNT5B, WNT5A, WNT6, WNT7B, WNT7A, WNT8A, WNT8B, WNT9A, WNT9B, WNT10B, WNT10A, WNT11, WNT16, WNT1).
- WNT2B group activates FZD2 group and LRP5/LRP6.
- LRP5/LRP6 binds FZD2 group.
- CER1 inhibits WNT2B group.
- NOTUM inhibits WNT2B group.
- SERPINF1 inhibits LRP5/LRP6.
- SFRP1 group (SFRP1, SFRP2, FRZB, SFRP4, SFRP5) inhibits WNT2B group and FZD2 group.
- CXXC4 inhibits DVL2/DVL3/DVL1.
- PRKACG/PRKACB/PRKACA binds PSEN1.
- PRKACG/PRKACB/PRKACA inhibits GSK3B.
- PRKACG/PRKACB/PRKACA phosphorylates CTNNB1.
- PSEN1 activates CTNNB1.
- CSNK1A1L/CSNK1A1 binds AXIN1/116463760 [AXIN2]/116463765 [AXIN2] and CTNNB1.
- AXIN1/116463760 [AXIN2]/116463765 [AXIN2] binds CSNK1E, DVL2/DVL3/DVL1, GSK3B, APC/APC2 and CTNNB1.
- APC/APC2 binds CTNNB1 and DVL2/DVL3/DVL1.
- LZTS2 inhibits CTNNB1.
- MAP3K7 phosphorylates NLK.
- NLK inhibits TCF7 group by phosphorylation.
- CHD8 inhibits CTNNB1.
- RUVBL1 binds TCF7 group and CTNNB1.
- SMAD4 activates TCF7 group.
- EP300/CREBBP binds TCF7 group.
- WIF1 inhibits WNT2B group.
- DKK1/DKK4/DKK2 inhibits LRP5/LRP6.
- SOST inhibits LRP5/LRP6.
- BAMBI activates LRP5/LRP6 and FZD2 group by binding.
- BAMBI activates DVL2/DVL3/DVL1.
- APCDD1L/APCDD1/116463386 [APCDD1] inhibits WNT2B group and LRP5/LRP6.
- NKD2/NKD1 activates DVL2/DVL3/DVL1.
- NKD2/NKD1 inhibits DVL2/DVL3/DVL1.
- DVL2/DVL3/DVL1 acts indirectly on RAC1 group (RAC1, RAC2, RAC3, 116480287 [RAC1]).
- DVL2/DVL3/DVL1 binds VANGL2/VANGL1 and PRICKLE4 group (PRICKLE4, PRICKLE2, PRICKLE1, PRICKLE3).
- PRICKLE4 group binds VANGL2/VANGL1.
- RAC1 group activates MAPK8/MAPK10/MAPK9.
- SENP2 inhibits DVL2/DVL3/DVL1.
- TP53 acts indirectly on SIAH1/116811026 [SIAH1].
- SIAH1/116811026 [SIAH1] binds CACYBP/116809507 [CACYBP]/116810562 [CACYBP] and CTNNB1.
- CACYBP/116809507 [CACYBP]/116810562 [CACYBP] binds SKP1/116472739 [SKP1].
- SKP1/116472739 [SKP1] binds TBL1XR1/TBL1X/116465142 [TBL1].
- TBL1XR1/TBL1X/116465142 [TBL1] binds APC/APC2.
- TBL1XR1/TBL1X/116465142 [TBL1] ubiquitinates CTNNB1.
- APC/APC2 binds SKP1/116472739 [SKP1].
- FBXW11/BTRC ubiquitinates CTNNB1.
- FBXW11/BTRC binds SKP1/116472739 [SKP1].
- SKP1/116472739 [SKP1] binds CUL1/116470866 [CUL1].
- CUL1/116470866 [CUL1] binds RBX1.
- CTNNBIP1 inhibits CTNNB1.
- MCC inhibits CCAR2.
- CCAR2 inhibits SIRT1.
- SIRT1 inhibits CTNNB1.
- SOX17 inhibits TCF7 group.
- CTBP1/CTBP2 inhibits TCF7 group.
- TLE7 group (TLE7, TLE1, TLE3, TLE6, TLE2, 116475182 [GRO]) inhibits TCF7 group.
- CTNND2 inhibits TCF7 group.
- RHOA/116469279 [RHOA] acts indirectly on MAPK8/MAPK10/MAPK9.
- RHOA/116469279 [RHOA] dissociates from DAAM2/DAAM1.
- RHOA/116469279 [RHOA] activates ROCK2.
- DAAM2/DAAM1 binds DVL2/DVL3/DVL1.
- WNT11 activates FZD2 group.
- FZD2 group binds GPC4, ROR1/ROR2 and RYK.
- INVS binds DVL2/DVL3/DVL1.
- WNT5B/WNT5A activates FZD2 group.
- FZD2 group acts indirectly on PLCB4 group (PLCB4, PLCB1, PLCB3, PLCB2).
- PLCB4 group is linked to CAMK2G group (CAMK2G, CAMK2D, CAMK2A, CAMK2B), PPP3CB group (PPP3CB, PPP3CC, PPP3CA, PPP3R2, PPP3R1) and PRKCA/PRKCB/PRKCG via Calcium cation.
- PPP3CB group dephosphorylates NFATC1 group (NFATC1, NFATC2, NFATC3, NFATC4).

Genes:
- SFRP5 (116456254): secreted frizzled-related protein 5 [K02222]
- FRAT2 (116456610): GSK-3-binding protein FRAT2 [K03096]
- FRAT1 (116456615): proto-oncogene FRAT1 [K03069]
- CTBP1 (116456830): C-terminal-binding protein 1 isoform X1 [K04496; EC 1.1.1.428]
- NKD2 (116456957): protein naked cuticle homolog 2 isoform X1 [K03213]
- CTNND2 (116457023): catenin delta-2 isoform X1 [K23491]
- JUN (116457363): transcription factor Jun [K04448]
- ROR1 (116457566): inactive tyrosine-protein kinase transmembrane receptor ROR1 isoform X1 [K05122; EC 2.7.10.1]
- LGR6 (116457618): leucine-rich repeat-containing G-protein coupled receptor 6 isoform X1 [K08399]
- DKK1 (116458060): dickkopf-related protein 1 [K02165]
- WNT3A (116458095): protein Wnt-3a [K00312]
- WNT9A (116458096): protein Wnt-9a [K01064]
- EP300 (116458301): histone acetyltransferase p300 [K04498; EC 2.3.1.48]
- PRKACG (116458418): LOW QUALITY PROTEIN: cAMP-dependent protein kinase catalytic subunit gamma [K04345; EC 2.7.11.11]
- RBX1 (116458544): E3 ubiquitin-protein ligase RBX1 [K03868; EC 2.3.2.32]
- RAC2 (116458566): ras-related C3 botulinum toxin substrate 2 [K07860]
- SIRT1 (116458587): NAD-dependent protein deacetylase sirtuin-1 isoform X1 [K11411; EC 2.3.1.286]
- CER1 (116458589): cerberus [K01645]
- SERPINF1 (116458901): pigment epithelium-derived factor [K19614]
- WNT7B (116458970): protein Wnt-7b [K00572]
- TP53 (116459052): cellular tumor antigen p53 [K04451]
- DVL2 (116459316): segment polarity protein dishevelled homolog DVL-2 isoform X1 [K02353]
- CSNK1E (116459388): casein kinase I isoform X1 [K08960; EC 2.7.11.1]
- CBY1 (116459398): protein chibby homolog 1 isoform X4 [K23402]
- ZNRF3 (116459459): E3 ubiquitin-protein ligase ZNRF3 isoform X1 [K16273; EC 2.3.2.27]
- PPP3CB (116459475): serine/threonine-protein phosphatase 2B catalytic subunit beta isoform isoform X1 [K04348; EC 3.1.3.16]
- DAAM2 (116459674): disheveled-associated activator of morphogenesis 2 isoform X1 [K04512]
- CAMK2G (116459675): calcium/calmodulin-dependent protein kinase type II subunit gamma isoform X1 [K04515; EC 2.7.11.17]
- PPARD (116459823): peroxisome proliferator-activated receptor delta [K04504]
- PRICKLE4 (116460128): prickle-like protein 4 [K04511]
- CCND3 (116460133): G1/S-specific cyclin-D3 isoform X1 [K10152]
- CSNK2B (116460270): casein kinase II subunit beta isoform X2 [K03115]
- MAPK8 (116460769): mitogen-activated protein kinase 8 isoform X1 [K04440; EC 2.7.11.24]
- NFATC2 (116461045): nuclear factor of activated T-cells, cytoplasmic 2 isoform X1 [K17332]
- CSNK2A1 (116461175): casein kinase II subunit alpha [K03097; EC 2.7.11.1]
- PLCB4 (116461202): 1-phosphatidylinositol 4,5-bisphosphate phosphodiesterase beta-4 isoform X1 [K05858; EC 3.1.4.11]
- RSPO4 (116461348): R-spondin-4 [K23099]
- PLCB1 (116461370): 1-phosphatidylinositol 4,5-bisphosphate phosphodiesterase beta-1 isoform X2 [K05858; EC 3.1.4.11]
- RYK (116461715): tyrosine-protein kinase RYK isoform X1 [K05128; EC 2.7.10.1]
- FZD3 (116461764): frizzled-3 [K02329]
- SFRP1 (116461820): secreted frizzled-related protein 1 [K02166]
- DKK4 (116461832): dickkopf-related protein 4 [K02165]
- PPP3CC (116461844): serine/threonine-protein phosphatase 2B catalytic subunit gamma isoform isoform X1 [K04348; EC 3.1.3.16]
- CCAR2 (116461847): cell cycle and apoptosis regulator protein 2 [K25816]
- WNT10B (116462013): protein Wnt-10b [K01357]
- WNT1 (116462014): proto-oncogene Wnt-1 [K03209]
- BAMBI (116462115): BMP and activin membrane-bound inhibitor homolog [K10162]
- AXIN1 (116462417): axin-1 isoform X1 [K02157]
- CREBBP (116462715): CREB-binding protein isoform X1 [K04498; EC 2.3.1.48]
- CAMK2D (116463099): calcium/calmodulin-dependent protein kinase type II subunit delta isoform X2 [K04515; EC 2.7.11.17]
- MAPK10 (116463128): mitogen-activated protein kinase 10 isoform X1 [K04440; EC 2.7.11.24]
- APCDD1L (116463269): protein APCDD1-like [K25812]
- 116463386: protein APCDD1 [K25812]
- 116463760: axin 2 [K04385]
- 116463765: axin 2 [K04385]
- 116465142: transducin (beta)-like 1 [K04508]
- SFRP2 (116465435): secreted frizzled-related protein 2 [K02176]
- PRICKLE2 (116466625): prickle-like protein 2 [K04511]
- WNT7A (116466764): protein Wnt-7a [K00572]
- RUVBL1 (116466808): ruvB-like 1 [K04499; EC 5.6.2.4]
- GSK3B (116466895): glycogen synthase kinase-3 beta isoform X1 [K03083; EC 2.7.11.26]
- CSNK1A1L (116467072): casein kinase I [K08957; EC 2.7.11.1]
- NFATC1 (116468452): nuclear factor of activated T-cells, cytoplasmic 1 isoform X1 [K04446]
- SMAD4 (116468535): mothers against decapentaplegic homolog 4 [K04501]
- APCDD1 (116468750): protein APCDD1 [K25812]
- PLCB3 (116468938): 1-phosphatidylinositol 4,5-bisphosphate phosphodiesterase beta-3 [K05858; EC 3.1.4.11]
- FOSL1 (116469025): fos-related antigen 1 [K04502]
- LRP5 (116469103): low-density lipoprotein receptor-related protein 5 [K03068]
- CCND1 (116469117): G1/S-specific cyclin-D1 [K04503]
- VANGL2 (116469204): vang-like protein 2 [K04510]
- 116469279: transforming protein RhoA-like [K04513]
- VANGL1 (116469562): vang-like protein 1 [K04510]
- WNT2B (116469600): protein Wnt-2b [K00182]
- MAP3K7 (116469793): mitogen-activated protein kinase kinase kinase 7 isoform X1 [K04427; EC 2.7.11.25]
- PRKACB (116469844): cAMP-dependent protein kinase catalytic subunit beta isoform X1 [K04345; EC 2.7.11.11]
- TLE7 (116470457): transducin-like enhancer protein 7 [K04497]
- WNT8A (116470472): protein Wnt-8a isoform X1 [K00714]
- 116470866: LOW QUALITY PROTEIN: cullin-1 [K03347]
- MCC (116470929): colorectal mutant cancer protein [K26734]
- APC (116470936): adenomatous polyposis coli protein isoform X1 [K02085]
- PRKCB (116471147): protein kinase C beta type isoform X1 [K19662; EC 2.7.11.13]
- SIAH1 (116471234): E3 ubiquitin-protein ligase SIAH1 isoform X2 [K04506; EC 2.3.2.27]
- NKD1 (116471248): protein naked cuticle homolog 1 [K03213]
- CSNK2A2 (116471321): casein kinase II subunit alpha' [K03097; EC 2.7.11.1]
- NFATC3 (116471414): nuclear factor of activated T-cells, cytoplasmic 3 isoform X2 [K17333]
- TCF7 (116471505): LOW QUALITY PROTEIN: transcription factor 7 [K02620]
- SKP1 (116471506): S-phase kinase-associated protein 1 [K03094]
- CSNK1A1 (116471700): casein kinase I isoform X3 [K08957; EC 2.7.11.1]
- CAMK2A (116471714): calcium/calmodulin-dependent protein kinase type II subunit alpha isoform X1 [K04515; EC 2.7.11.17]
- RSPO3 (116471826): R-spondin-3 isoform X2 [K23098]
- FBXW11 (116471847): F-box/WD repeat-containing protein 11 isoform X1 [K03362]
- MAPK9 (116471970): mitogen-activated protein kinase 9 isoform X1 [K04440; EC 2.7.11.24]
- RSPO1 (116472265): R-spondin-1 isoform X1 [K19471]
- WNT5B (116472519): protein Wnt-5b [K00444]
- CCND2 (116472548): G1/S-specific cyclin-D2 [K10151]
- LRP6 (116472692): low-density lipoprotein receptor-related protein 6 isoform X1 [K03068]
- 116472739: S-phase kinase-associated protein 1-like [K03094]
- CACYBP (116473210): calcyclin-binding protein isoform X1 [K04507]
- WNT5A (116473363): protein Wnt-5a [K00444]
- RHOA (116473478): transforming protein RhoA [K04513]
- CTNNB1 (116473623): catenin beta-1 isoform X1 [K02105]
- WNT9B (116474162): protein Wnt-9b [K01064]
- WNT3 (116474164): proto-oncogene Wnt-3 [K00312]
- RNF43 (116474402): E3 ubiquitin-protein ligase RNF43 isoform X2 [K15694; EC 2.3.2.27]
- NLK (116474630): serine/threonine-protein kinase NLK isoform X1 [K04468; EC 2.7.11.24]
- SOST (116474915): sclerostin [K16834]
- FZD2 (116474949): frizzled-2 [K02235]
- 116475182: groucho [K04497]
- TLE1 (116475184): transducin-like enhancer protein 1 isoform X1 [K04497]
- INVS (116475330): inversin isoform X1 [K19626]
- PPP3R2 (116475348): calcineurin subunit B type 2 [K06268]
- ROR2 (116475426): tyrosine-protein kinase transmembrane receptor ROR2 [K05123; EC 2.7.10.1]
- LGR4 (116476409): leucine-rich repeat-containing G-protein coupled receptor 4 isoform X1 [K04309]
- FZD4 (116476785): frizzled-4 [K02354]
- WNT11 (116477384): protein Wnt-11 [K01384]
- MMP7 (116477414): matrilysin [K01397; EC 3.4.24.23]
- PRKACA (116478588): cAMP-dependent protein kinase catalytic subunit alpha isoform X1 [K04345; EC 2.7.11.11]
- WIF1 (116478959): wnt inhibitory factor 1 [K01691]
- LGR5 (116479013): leucine-rich repeat-containing G-protein coupled receptor 5 isoform X1 [K04308]
- PRKCG (116479165): protein kinase C gamma type [K19663; EC 2.7.11.13]
- LEF1 (116479176): lymphoid enhancer-binding factor 1 isoform X1 [K04492]
- FZD10 (116479382): frizzled-10 [K02842]
- DVL3 (116479887): segment polarity protein dishevelled homolog DVL-3 [K02353]
- SENP2 (116479929): sentrin-specific protease 2 [K03345; EC 3.4.22.68]
- DKK2 (116480204): dickkopf-related protein 2 [K02165]
- ROCK2 (116480242): rho-associated protein kinase 2 [K17388; EC 2.7.11.39]
- 116480287: ras-related C3 botulinum toxin substrate 1-like [K04392]
- FZD8 (116480936): frizzled-8 [K02375]
- PRICKLE1 (116481077): prickle-like protein 1 [K04511]
- TBL1XR1 (116481258): F-box-like/WD repeat-containing protein TBL1XR1 isoform X1 [K04508]
- TLE3 (116481643): transducin-like enhancer protein 3 isoform X1 [K04497]
- CXXC4 (116481756): CXXC-type zinc finger protein 4 [K03344]
- PLCB2 (116481969): 1-phosphatidylinositol 4,5-bisphosphate phosphodiesterase beta-2 isoform X6 [K05858; EC 3.1.4.11]
- CTBP2 (116482218): C-terminal-binding protein 2 isoform X1 [K04496; EC 1.1.1.428]
- SMAD3 (116482351): mothers against decapentaplegic homolog 3 isoform X2 [K23605]
- TCF7L2 (116483446): transcription factor 7-like 2 isoform X12 [K04491]
- PPP3R1 (116483520): calcineurin subunit B type 1 isoform X2 [K06268]
- TCF7L1 (116483590): transcription factor 7-like 1 isoform X2 [K04490]
- TLE6 (116483718): transducin-like enhancer protein 6 [K04497]
- NOTUM (116483753): palmitoleoyl-protein carboxylesterase NOTUM [K19882; EC 3.1.1.98]
- RAC3 (116483790): ras-related C3 botulinum toxin substrate 3 [K07861]
- PPP3CA (116483814): protein phosphatase 3 catalytic subunit alpha isoform X1 [K04348; EC 3.1.3.16]
- APC2 (116483925): adenomatous polyposis coli protein 2 isoform X1 [K02085]
- PRKCA (116483969): protein kinase C alpha type [K02677; EC 2.7.11.13]
- NFATC4 (116484619): nuclear factor of activated T-cells, cytoplasmic 4 isoform X2 [K17334]
- CCDC88C (116484634): protein Daple isoform X1 [K25811]
- DAAM1 (116484640): disheveled-associated activator of morphogenesis 1 isoform X1 [K04512]
- PSEN1 (116484654): presenilin-1 [K04505; EC 3.4.23.-]
- BTRC (116484796): F-box/WD repeat-containing protein 1A isoform X1 [K03362]
- LZTS2 (116484890): leucine zipper putative tumor suppressor 2 [K26471]
- WNT8B (116485066): protein Wnt-8b [K00714]
- CHD8 (116485098): chromodomain-helicase-DNA-binding protein 8 isoform X2 [K04494; EC 5.6.2.-]
- 116809507: calcyclin binding protein [K04507]
- WNT10A (116810281): protein Wnt-10a [K01357]
- WNT6 (116810282): protein Wnt-6 isoform X1 [K00445]
- FZD5 (116810383): frizzled-5 [K02375]
- FZD7 (116810440): frizzled-7 [K02432]
- 116810562: calcyclin binding protein [K04507]
- FRZB (116810576): secreted frizzled-related protein 3 [K25481]
- RAC1 (116810870): ras-related C3 botulinum toxin substrate 1 [K04392]
- 116811026: E3 ubiquitin-protein ligase SIAH1B-like [K04506; EC 2.3.2.27]
- 116811655: protein-serine O-palmitoleoyltransferase porcupine [K00181; EC 2.3.1.250]
- PRICKLE3 (116811684): prickle planar cell polarity protein 3 [K04511]
- FZD9 (116811758): frizzled-9 [K02842]
- GPC4 (116812048): glypican-4 [K08110]
- TBL1X (116812257): F-box-like/WD repeat-containing protein TBL1X [K04508]
- CAMK2B (116812488): calcium/calmodulin-dependent protein kinase type II subunit beta isoform X1 [K04515; EC 2.7.11.17]
- SFRP4 (116812540): secreted frizzled-related protein 4 [K02185]
- DVL1 (116812776): segment polarity protein dishevelled homolog DVL-1 isoform X1 [K02353]
- CTNNBIP1 (116812892): beta-catenin-interacting protein 1 isoform X1 [K04493]
- WNT4 (116813045): protein Wnt-4 [K00408]
- SOX17 (116813290): transcription factor SOX-17 [K04495]
- FZD6 (116813496): frizzled-6 isoform X1 [K02376]
- RSPO2 (116813517): R-spondin-2 [K23097]
- MYC (116813588): myc proto-oncogene protein [K04377]
- CCN4 (116813605): CCN family member 4 [K22471]
- FZD1 (116814122): frizzled-1 [K02432]
- WNT2 (116814280): protein Wnt-2 [K00182]
- WNT16 (116814291): protein Wnt-16 isoform X1 [K01558]
- CUL1 (116814485): cullin-1 [K03347]
- TLE2 (131381342): transducin-like enhancer protein 2 [K04497]

Compounds on the reference map, across all species:
Calcium cation

Related pathways:
- MAPK signaling pathway; Cell cycle; p53 signaling pathway; Ubiquitin mediated proteolysis; TGF-beta signaling pathway; Focal adhesion; Adherens junction; Alzheimer disease
